Organism: Herbaspirillum aquaticum. Proteins placed by automatic annotation (unreviewed entries).

Other members. Genes: CEJ45_21350 (A0A225SPJ1), CEJ45_17610 (A0A225SRW2)

Pathway: 3-chlorocatechol degradation (aromatic compound metabolism) in Herbaspirillum aquaticum.
